Threonine biosynthesis in Bacterioplanoides SCSIO 12839

Genome GCF_024397975.1 (Gammaproteobacteria); 2 of 3 orthologous groups present.

- SrkA, Homoserine kinase (COG2334; EC 2.7.1.39): KFF03_RS04410 (WP_255859146.1, 329 aa), KFF03_RS17045 (WP_255858122.1, 314 aa)
  L-homoserine + ATP = O-phospho-L-homoserine + ADP + H(+)
- ThrC, Threonine synthase (COG0498; EC 4.2.3.1): KFF03_RS04985 (WP_255860842.1, 467 aa)
  O-phospho-L-homoserine + H2O = L-threonine + phosphate
Not found in this genome: ThrB (COG0083)
